A KEGG organism pathway
Organism: Pyruvatibacter mobilis (Prokaryotes > Bacteria > Alphaproteobacteria > Pyruvatibacter)
Projected from a reference pathway through KEGG orthologs, so not all of it need apply to this organism.

Reactions
L-Tyrosine => L-Tyrosyl-tRNA(Tyr). ATP + L-Tyrosine + tRNA(Tyr) <=> AMP + Diphosphate + L-Tyrosyl-tRNA(Tyr) (R02918, EC 6.1.1.1). Catalysed by tyrosyl-tRNA synthetase: HG718_08005.
L-Alanine => L-Alanyl-tRNA. ATP + L-Alanine + tRNA(Ala) <=> AMP + Diphosphate + L-Alanyl-tRNA (R03038, EC 6.1.1.7). Catalysed by alanyl-tRNA synthetase: alaS (HG718_04120).
L-Arginine => L-Arginyl-tRNA(Arg). ATP + L-Arginine + tRNA(Arg) <=> AMP + Diphosphate + L-Arginyl-tRNA(Arg) (R03646, EC 6.1.1.19). Catalysed by arginyl-tRNA synthetase: HG718_06475.
L-Asparaginyl-tRNA(Asn) => L-Aspartyl-tRNA(Asn). L-Asparaginyl-tRNA(Asn) + L-Glutamate + Orthophosphate + ADP <=> L-Aspartyl-tRNA(Asn) + L-Glutamine + ATP + H2O (R04212, EC 6.3.5.6). Catalysed by aspartyl-tRNA(Asn)/glutamyl-tRNA(Gln) amidotransferase subunit A: gatA (HG718_05505), HG718_13720; aspartyl-tRNA(Asn)/glutamyl-tRNA(Gln) amidotransferase subunit B: gatB (HG718_05510); aspartyl-tRNA(Asn)/glutamyl-tRNA(Gln) amidotransferase subunit C: gatC (HG718_05500).
L-Cysteine => L-Cysteinyl-tRNA(Cys). ATP + L-Cysteine + tRNA(Cys) <=> AMP + Diphosphate + L-Cysteinyl-tRNA(Cys) (R03650, EC 6.1.1.16). Catalysed by cysteinyl-tRNA synthetase: HG718_08560.
Glutaminyl-tRNA => L-Glutamyl-tRNA(Gln). Glutaminyl-tRNA + L-Glutamate + Orthophosphate + ADP <=> L-Glutamyl-tRNA(Gln) + L-Glutamine + ATP + H2O (R03905, EC 6.3.5.7). Catalysed by aspartyl-tRNA(Asn)/glutamyl-tRNA(Gln) amidotransferase subunit A: gatA, HG718_13720; aspartyl-tRNA(Asn)/glutamyl-tRNA(Gln) amidotransferase subunit B: gatB; aspartyl-tRNA(Asn)/glutamyl-tRNA(Gln) amidotransferase subunit C: gatC.
Glycine => Glycyl-tRNA(Gly). ATP + Glycine + tRNA(Gly) <=> AMP + Diphosphate + Glycyl-tRNA(Gly) (R03654, EC 6.1.1.14). Catalysed by glycyl-tRNA synthetase alpha chain: HG718_09980; glycyl-tRNA synthetase beta chain: HG718_09975.
L-Histidine => L-Histidyl-tRNA(His). ATP + L-Histidine + tRNA(His) <=> AMP + Diphosphate + L-Histidyl-tRNA(His) (R03655, EC 6.1.1.21). Catalysed by histidyl-tRNA synthetase: HG718_10595.
L-Isoleucine => L-Isoleucyl-tRNA(Ile). ATP + L-Isoleucine + tRNA(Ile) <=> AMP + Diphosphate + L-Isoleucyl-tRNA(Ile) (R03656, EC 6.1.1.5). Catalysed by isoleucyl-tRNA synthetase: HG718_10465.
L-Leucine => L-Leucyl-tRNA. ATP + L-Leucine + tRNA(Leu) <=> AMP + Diphosphate + L-Leucyl-tRNA (R03657, EC 6.1.1.4). Catalysed by leucyl-tRNA synthetase: HG718_13605.
L-Lysine => L-Lysyl-tRNA. ATP + L-Lysine + tRNA(Lys) <=> AMP + Diphosphate + L-Lysyl-tRNA (R03658, EC 6.1.1.6). Catalysed by lysyl-tRNA synthetase, class I: HG718_11370.
L-Methionine => L-Methionyl-tRNA. ATP + L-Methionine + tRNA(Met) <=> AMP + Diphosphate + L-Methionyl-tRNA (R03659, EC 6.1.1.10). Catalysed by methionyl-tRNA synthetase: HG718_07020.
L-Methionyl-tRNA + 10-Formyltetrahydrofolate <=> Tetrahydrofolate + N-Formylmethionyl-tRNA (R03940, EC 2.1.2.9). Catalysed by methionyl-tRNA formyltransferase: HG718_12600, HG718_15165.
L-Phenylalanine => L-Phenylalanyl-tRNA(Phe). ATP + L-Phenylalanine + tRNA(Phe) <=> AMP + Diphosphate + L-Phenylalanyl-tRNA(Phe) (R03660, EC 6.1.1.20). Catalysed by phenylalanyl-tRNA synthetase alpha chain: pheS (HG718_12380); phenylalanyl-tRNA synthetase beta chain: HG718_12385.
L-Proline => L-Prolyl-tRNA(Pro). ATP + L-Proline + tRNA(Pro) <=> AMP + Diphosphate + L-Prolyl-tRNA(Pro) (R03661, EC 6.1.1.15). Catalysed by prolyl-tRNA synthetase: HG718_07625.
L-Serine => L-Seryl-tRNA(Ser). ATP + L-Serine + tRNA(Ser) <=> AMP + Diphosphate + L-Seryl-tRNA(Ser) (R03662, EC 6.1.1.11). Catalysed by seryl-tRNA synthetase: serS (HG718_06520).
L-Threonine => L-Threonyl-tRNA(Thr). ATP + L-Threonine + tRNA(Thr) <=> AMP + Diphosphate + L-Threonyl-tRNA(Thr) (R03663, EC 6.1.1.3). Catalysed by threonyl-tRNA synthetase: thrS (HG718_04645).
L-Tryptophan => L-Tryptophanyl-tRNA(Trp). ATP + L-Tryptophan + tRNA(Trp) <=> AMP + Diphosphate + L-Tryptophanyl-tRNA(Trp) (R03664, EC 6.1.1.2). Catalysed by tryptophanyl-tRNA synthetase: trpS (HG718_13235).
L-Valine => L-Valyl-tRNA(Val). ATP + L-Valine + tRNA(Val) <=> AMP + Diphosphate + L-Valyl-tRNA(Val) (R03665, EC 6.1.1.9). Catalysed by valyl-tRNA synthetase: HG718_06405.
L-Aspartate => L-Aspartyl-tRNA(Asp). tRNA(Asp) + L-Aspartate + ATP <=> L-Aspartyl-tRNA(Asp) + Diphosphate + AMP (R05577, EC 6.1.1.12). Catalysed by aspartyl-tRNA synthetase: aspS (HG718_08130).
L-Glutamate => L-Glutamyl-tRNA(Glu). tRNA(Glu) + L-Glutamate + ATP <=> L-Glutamyl-tRNA(Glu) + Diphosphate + AMP (R05578, EC 6.1.1.17). Catalysed by glutamyl-tRNA synthetase: HG718_07520, HG718_08565.
L-Serine => L-Seryl-tRNA(Sec). ATP + L-Serine + tRNA(Sec) <=> AMP + Diphosphate + L-Seryl-tRNA(Sec) (R08218, EC 6.1.1.11). Catalysed by seryl-tRNA synthetase: serS.

Other genes on the map
HG718_14330: tRNA-Ala [K14218]
HG718_01130: tRNA-Ala [K14218]
HG718_12100: tRNA-Ala [K14218]
HG718_06225: tRNA-Arg [K14219]
HG718_11895: tRNA-Arg [K14219]
HG718_00830: tRNA-Arg [K14219]
HG718_12730: tRNA-Arg [K14219]
HG718_06375: tRNA-Asn [K14220]
HG718_07750: tRNA-Asp [K14221]
HG718_06385: tRNA-Cys [K14222]
HG718_09595: tRNA-Gln [K14223]
HG718_08450: tRNA-Gln [K14223]
HG718_02190: tRNA-Glu [K14224]
HG718_06085: tRNA-Glu [K14224]
HG718_13755: tRNA-Gly [K14225]
HG718_04980: tRNA-Gly [K14225]
HG718_11460: tRNA-Gly [K14225]
HG718_10640: tRNA-His [K14226]
HG718_01125: tRNA-Ile [K14227]
HG718_05250: tRNA-Leu [K14228]
HG718_07810: tRNA-Leu [K14228]
HG718_12285: tRNA-Leu [K14228]
HG718_00640: tRNA-Leu [K14228]
HG718_04265: tRNA-Leu [K14228]
HG718_03545: tRNA-Lys [K14229]
HG718_06655: tRNA-Lys [K14229]
HG718_06665: tRNA-Ser [K14229]
HG718_01145: tRNA-Met [K14230]
HG718_02370: tRNA-Met [K14230]
HG718_03095: tRNA-Ile [K14230]
HG718_10905: tRNA-Phe [K14231]
HG718_09600: tRNA-Pro [K14232]
HG718_05945: tRNA-Pro [K14232]
HG718_06210: tRNA-Pro [K14232]
HG718_05555: tRNA-Ser [K14233]
HG718_07055: tRNA-Ser [K14233]
HG718_12415: tRNA-Ser [K14233]
HG718_15060: tRNA-Ser [K14233]
HG718_04965: tRNA-Thr [K14234]
HG718_14150: tRNA-Thr [K14234]
HG718_10955: tRNA-Thr [K14234]
HG718_04990: tRNA-Trp [K14235]
HG718_04975: tRNA-Tyr [K14236]
HG718_01625: tRNA-Val [K14237]
HG718_07780: tRNA-Val [K14237]
HG718_08625: tRNA-Val [K14237]

Name of this pathway: Aminoacyl-tRNA biosynthesis - Pyruvatibacter mobilis
KEGG pathway pmob00970
Class: Genetic Information Processing > Translation
